Organism: Citrobacter arsenatis. Proteins placed by automatic annotation (unreviewed entries).

Sub-pathway: FAD from FMN
Step 1 of 1: FAD synthase (EC 2.7.7.2); riboflavin kinase (EC 2.7.1.26). Genes: ribF (E1B03_04630, A0A4P6WGG7)
  FMN + ATP + H(+) = FAD + diphosphate [RHEA:17237]
  riboflavin + ATP = FMN + ADP + H(+) [RHEA:14357]

Pathway: FAD biosynthesis (cofactor biosynthesis) in Citrobacter arsenatis.
